L-serine biosynthesis in Cebus imitator

Class: Amino-acid biosynthesis. Proteins placed by automatic annotation (unreviewed entries).

Sub-pathway: L-serine from 3-phospho-D-glycerate
Step 1 of 3: phosphoglycerate dehydrogenase (EC 1.1.1.95); 2-oxoglutarate reductase (EC 1.1.1.399); (S)-malate dehydrogenase (NAD(+), oxaloacetate-forming) (EC 1.1.1.37). Genes: ENSCCAG00000023545.1 (A0A2K5Q732)
  (2R)-3-phosphoglycerate + NAD(+) = 3-phosphooxypyruvate + NADH + H(+) [RHEA:12641]
  (R)-2-hydroxyglutarate + NAD(+) = 2-oxoglutarate + NADH + H(+) [RHEA:49612]
  (S)-malate + NAD(+) = oxaloacetate + NADH + H(+) [RHEA:21432]
Step 2 of 3: phosphoserine transaminase (EC 2.6.1.52). Genes: ENSCCAG00000029236.1 (A0A2K5R429), ENSCCAG00000032309.1 (A0A2K5RKM7)
  O-phospho-L-serine + 2-oxoglutarate = 3-phosphooxypyruvate + L-glutamate [RHEA:14329]
Step 3 of 3: phosphoserine phosphatase (EC 3.1.3.3). Genes: PSPH (A0A2K5QA36)
  O-phospho-L-serine + H2O = L-serine + phosphate [RHEA:21208]
  O-phospho-D-serine + H2O = D-serine + phosphate [RHEA:24873]
